Pathway: Biosynthesis of unsaturated fatty acids - Arachidicoccus terrestris
KEGG pathway atee01040
Organism: Arachidicoccus terrestris (Prokaryotes > Bacteria > Bacteroidota > Arachidicoccus)
Genes are placed on KEGG's reference pathway by orthology. The organism may not use every step.
Class: Metabolism > Lipid metabolism

## Reactions
Palmitoyl-CoA => Hexadecanoic acid. Palmitoyl-CoA + H2O <=> CoA + Hexadecanoic acid (R01274, EC 3.1.2.2, 3.1.2.-). Catalysed by acyl-CoA thioesterase I: K9M52_13895.
Stearoyl-CoA => Oleoyl-CoA. Stearoyl-CoA + 2 Ferrocytochrome b5 + Oxygen + 2 H+ <=> Oleoyl-CoA + 2 Ferricytochrome b5 + 2 H2O (R02222, EC 1.14.19.1). Catalysed by stearoyl-CoA desaturase (Delta-9 desaturase): K9M52_10855.
Palmitoyl-CoA => Palmitoleoyl-CoA. Palmitoyl-CoA + 2 Ferrocytochrome b5 + Oxygen + 2 H+ <=> Palmitoleoyl-CoA + 2 Ferricytochrome b5 + 2 H2O (R12173, EC 1.14.19.1). Catalysed by stearoyl-CoA desaturase (Delta-9 desaturase): K9M52_10855.
